LPS core biosynthesis in Candidatus Acidiferrum panamense

Class: Bacterial outer membrane biogenesis. Proteins placed by automatic annotation (unreviewed entries).

Member: lipid IVA 3-deoxy-D-manno-octulosonic acid transferase (EC 2.4.99.12). Genes: HRJ53_11830 (A0A7V8NQX0)
  lipid IVA (E. coli) + CMP-3-deoxy-beta-D-manno-octulosonate = alpha-Kdo-(2->6)-lipid IVA (E. coli) + CMP + H(+) [RHEA:28066]
